Organism: Lophium mytilinum. Proteins placed by automatic annotation (unreviewed entries).

Sub-pathway: CTP from UDP
Step 2 of 2: CTP synthase (glutamine hydrolyzing) (EC 6.3.4.2). Genes: BU16DRAFT_525148 (A0A6A6R0K9)
  UTP + L-glutamine + ATP + H2O = CTP + L-glutamate + ADP + phosphate + 2 H(+) [RHEA:26426]

Pathway: CTP biosynthesis via de novo pathway (pyrimidine metabolism) in Lophium mytilinum.
